Glycosylphosphatidylinositol(GPI)-anchor biosynthesis in Tribolium castaneum
Subsystem of Path2Models BMID000000141103, a genome-scale metabolic model of Tribolium castaneum. It holds 9 reactions and 11 genes.
The model assigns no subsystems; reactions are grouped by the KEGG pathway of their KEGG reaction, so a group may be only a fragment of its pathway. Arrows are two-way because the pipeline did not curate directions.

1. R05916_c, EC 2.4.1.198
   UDP + MNXM9315 ⇌ UDP-N-acetyl-alpha-D-glucosamine(2-) + a 1-phosphatidyl-1D-myo-inositol  (intracellular)
   Genes: PIG-C

2. MNXR16366_i, EC 3.5.1.89
   H2O + MNXM9315 ⇌ acetate + MNXM7902  (intracellular)
   Genes: PIG-L

3. R05918_c, EC 2.3.-.-
   CoA + MNXM9282 ⇌ MNXM7902 + palmitoyl-CoA  (intracellular)
   Genes: 655277

4. MNXR59966_i, EC 2.7.-.-
   sn-glycero-3-phosphoethanolamine zwitterion + MNXM9331 ⇌ MNXM13363 + 1,2-diacyl-sn-glycerol  (intracellular)
   Genes: PIG-G

5. MNXR60657_i
   sn-glycero-3-phosphoethanolamine zwitterion + MNXM7903 ⇌ MNXM13348 + 1,2-diacyl-sn-glycerol  (intracellular)
   Genes: PIG-F or PIG-O

6. R05919_c
   Dolichyl phosphate + MNXM9293 ⇌ Dolichyl phosphate D-mannose + MNXM9282  (intracellular)
   Genes: LOC100142102 or PIG-M

7. R05922_c, EC 2.4.1.-
   Dolichyl phosphate D-mannose + MNXM9301 ⇌ MNXM7903 + Dolichyl phosphate  (intracellular)
   Genes: PIG-B

8. MNXR36357_i
   Dolichyl phosphate + MNXM9266 ⇌ Dolichyl phosphate D-mannose + MNXM7903  (intracellular)
   Genes: PIG-Z

9. MNXR36237_i, EC 2.4.1.-
   Dolichyl phosphate + MNXM9301 ⇌ Dolichyl phosphate D-mannose + MNXM9300  (intracellular)
   Genes: PIG-V

Genes: PIG-C, LOC100142102, PIG-M, PIG-F, PIG-O, PIG-L, PIG-B, 655277, PIG-V, PIG-Z, PIG-G